Transferases: transferring alkyl or aryl groups, other than methyl groups (EC 2.5) in the metabolic network bigg_iAF1260 of Escherichia coli (strain K12)

- Hydroxymethylbilane synthase (HMBS): 4 porphobilinogen + H2O => hydroxymethylbilane + 4 NH4(+) [cytoplasm]. Genes: hemC. EC 2.5.1.61
- 3-phosphoshikimate 1-carboxyvinyltransferase (PSCVT): 3-phosphoshikimate + phosphoenolpyruvate <=> 5-O-(1-carboxyvinyl)-3-phosphoshikimate + phosphate [cytoplasm]. Genes: aroA. EC 2.5.1.19
- Dihydropteroate synthase (DHPS2): 4-aminobenzoate + (7,8-dihydropterin-6-yl)methyl diphosphate => diphosphate + 7,8-dihydropteroate [cytoplasm]. Genes: folP. EC 2.5.1.15
- Thiamine-phosphate diphosphorylase (TMPPP): 4-amino-2-methyl-5-(diphosphooxymethyl)pyrimidine + H(+) + 4-methyl-5-(2-phosphooxyethyl)-thiazole => diphosphate + thiamine phosphate [cytoplasm]. Genes: thiE. EC 2.5.1.3
- Spermidine synthase (SPMS): S-adenosyl 3-(methylsulfanyl)propylamine + putrescine => S-methyl-5'-thioadenosine + spermidine + H(+) [cytoplasm]. Genes: speE. EC 2.5.1.16
- Hydroxybenzoate octaprenyltransferase (HBZOPT): octaprenyl diphosphate + 4-hydroxybenzoate => diphosphate + 3-Octaprenyl-4-hydroxybenzoate + 3 H(+) [cytoplasm]. Genes: ubiA. EC 2.5.1.39
- Quinolinate synthase (QULNS): Iminoaspartate + dihydroxyacetone phosphate => quinolinate + phosphate + 2 H2O [cytoplasm]. Genes: nadA. EC 2.5.1.72
- O-succinylhomoserine lyase (L-cysteine) (SHSL1): L-cysteine + O-succinyl-L-homoserine => L,L-cystathionine + H(+) + succinate [cytoplasm]. Genes: metB. EC 2.5.1.48
- Heme O synthase (HEMEOS): farnesyl diphosphate + heme b + H2O => diphosphate + Fe(II)-heme o + H(+) [cytoplasm]. Genes: cyoE. EC 2.5.1.-
- Cob(I)alamin adenosyltransferase (CBLAT): adenosylcob(III)alamin + triphosphate <=> Cbl + ATP [cytoplasm]. Genes: btuR. EC 2.5.1.17
- UDP-N-acetylglucosamine 1-carboxyvinyltransferase (UAGCVT): UDP-N-acetyl-alpha-D-glucosamine + phosphoenolpyruvate => UDP-N-acetyl-3-O-(1-carboxyvinyl)-alpha-D-glucosamine + phosphate [cytoplasm]. Genes: murA. EC 2.5.1.7
- 3-deoxy -D-manno-octulosonic -acid 8-phosphate synthase (KDOPS): aldehydo-D-ribose 5-phosphate + phosphoenolpyruvate + H2O => 3-deoxy-alpha-D-manno-2-octulosonate-8-phosphate + phosphate [cytoplasm]. Genes: kdsA. EC 2.5.1.55
- Methionine adenosyltransferase (METAT): ATP + L-methionine + H2O => diphosphate + S-adenosyl-L-methionine + phosphate [cytoplasm]. Genes: metK. EC 2.5.1.6
- Octaprenyl pyrophosphate synthase (OCTDPS): farnesyl diphosphate + 5 isopentenyl diphosphate => 5 diphosphate + octaprenyl diphosphate [cytoplasm]. Genes: ispB. EC 2.5.1.90
- Cobinamide adenyltransferase (CBIAT): adenosylcob(III)inamide + triphosphate <=> ATP + Cobinamide [cytoplasm]. Genes: btuR. EC 2.5.1.17
- Riboflavin synthase (RBFSa): 2-hydroxy-3-oxobutyl phosphate + 5-amino-6-(D-ribitylamino)uracil => 6,7-dimethyl-8-(1-D-ribityl)lumazine + 3 H(+) + phosphate + 2 H2O [cytoplasm]. Genes: ribC. EC 2.5.1.9
- Geranyltranstransferase (GRTT): (2E)-geranyl diphosphate + 3 H(+) + isopentenyl diphosphate => diphosphate + farnesyl diphosphate [cytoplasm]. Genes: ispA. EC 2.5.1.10
- Riboflavin synthase (RBFSb): 2 6,7-dimethyl-8-(1-D-ribityl)lumazine + H(+) => 5-amino-6-(D-ribitylamino)uracil + riboflavin [cytoplasm]. Genes: ribE. EC 2.5.1.9
- Undecaprenyl diphosphate synthase (UDCPDPS): farnesyl diphosphate + 8 isopentenyl diphosphate => 8 diphosphate + undecaprenyl diphosphate [cytoplasm]. Genes: ispU. EC 2.5.1.31
- 1,4-dihydroxy-2-naphthoate octaprenyltransferase (DHNAOT4): octaprenyl diphosphate + 1,4-dihydroxy-2-naphthoate => diphosphate + CO2 + 2 H(+) + 2-demethylmenaquinol-8 [cytoplasm]. Genes: menA. EC 2.5.1.74
- Cysteine synthase (CYSS): hydrogen sulfide + O-acetyl-L-serine => acetate + L-cysteine [cytoplasm]. Genes: cysK or cysM. EC 2.5.1.47
- 3-deoxy-D-arabino-heptulosonate 7-phosphate synthetase (DDPA): D-erythrose 4-phosphate + phosphoenolpyruvate + H2O => 7-phospho-2-dehydro-3-deoxy-D-arabino-heptonate + phosphate [cytoplasm]. Genes: aroF or aroG or aroH. EC 2.5.1.54
- Dimethylallyltranstransferase (DMATT): dimethylallyl diphosphate + isopentenyl diphosphate => (2E)-geranyl diphosphate + diphosphate [cytoplasm]. Genes: ispA. EC 2.5.1.10
